Steroid biosynthesis in Lactiplantibacillus argentoratensis DSM 16365
Subsystem of Lactobacillus plantarum subsp. argentoratensis DSM 16365 (Tjmoutinho/Lactobacillus), a genome-scale metabolic model of Lactiplantibacillus argentoratensis DSM 16365. It holds 3 reactions and 1 gene.
The model file names no subsystems; reactions are grouped by the subsystem or pathway that their identifiers have in BiGG, VMH, KEGG or MetaCyc, so a group may be only a fragment of its pathway.

reaction | equation | compartment | EC | gene rule | PMID
rxn07312 | S-Adenosyl-L-methionine + Cycloartenol ⇌ S-Adenosyl-homocysteine + H+ + 24-Methylenecycloartanol | cytosol | 2.1.1.41 | 1423831_._3_._peg_._2222 | -
S-Adenosyl-L-methionine:zymosterol C-methyltransferase | S-Adenosyl-L-methionine + Zymosterol ⇌ S-Adenosyl-homocysteine + H+ + Fecosterol | cytosol | 2.1.1.41 | 1423831_._3_._peg_._2222 | -
(S)-2,3-Epoxysqualene mutase (cyclizing, lanosterol-forming) | Lanosterol → Squalene 2,3-oxide | cytosol | 5.4.99.7 | - | -